Organism: Algoriphagus kandeliae. Proteins placed by automatic annotation (unreviewed entries).

Sub-pathway: phosphatidylethanolamine from CDP-diacylglycerol
Step 2 of 2: phosphatidylserine decarboxylase (EC 4.1.1.65). Genes: psd (E4S40_07935, A0A4Y9QYK2)
  a 1,2-diacyl-sn-glycero-3-phospho-L-serine + H(+) = a 1,2-diacyl-sn-glycero-3-phosphoethanolamine + CO2 [RHEA:20828]

Pathway: phosphatidylethanolamine biosynthesis (phospholipid metabolism) in Algoriphagus kandeliae.
